Organism: Trochodendron aralioides
Source: MapMan bin assignment (PLAZA 5.0)

Genes assigned to this bin (4):
TAR628G1326, TAR381G0950, TAR625G0804, TAR376G0583

MapMan bin: Protein modification > phosphorylation > TKL protein kinase superfamily > protein kinase (LRR-XIV)
Identifier: 18.4.1.14
Parent bin: Protein modification > phosphorylation > TKL protein kinase superfamily
